A KEGG organism pathway
Organism: Streptococcus alactolyticus (Prokaryotes > Bacteria > Bacilli > Streptococcus)
Projected from a reference pathway through KEGG orthologs, so not all of it need apply to this organism.

[Reactions]
Ammonia => L-Glutamine. ATP + L-Glutamate + Ammonia <=> ADP + Orthophosphate + L-Glutamine (R00253, EC 6.3.1.2). Catalysed by glutamine synthetase: glnA (O6R09_08120).
L-Glutamate <=> Ammonia. L-Glutamate + NADP+ + H2O <=> 2-Oxoglutarate + Ammonia + NADPH + H+ (R00248, EC 1.4.1.13, 1.4.1.4). Catalysed by glutamate dehydrogenase (NADP+): gdhA (O6R09_05500); glutamate synthase (NADPH) large chain: gltB (O6R09_08115); glutamate synthase (NADPH) small chain: O6R09_08110.
L-Glutamine => L-Glutamate. 2 L-Glutamate + NADP+ <=> L-Glutamine + 2-Oxoglutarate + NADPH + H+ (R00114, EC 1.4.1.13). Catalysed by glutamate synthase (NADPH) large chain: gltB; glutamate synthase (NADPH) small chain: O6R09_08110.
CO2 => HCO3-. HCO3- + H+ <=> CO2 + H2O (R10092, EC 4.2.1.1). Catalysed by carbonic anhydrase: O6R09_08560.

This pathway is Nitrogen metabolism - Streptococcus alactolyticus.
KEGG pathway sacy00910
Class: Metabolism > Energy metabolism
